# Solute transport > primary active transport > P-type ATPase superfamily > P4 family > phospholipid flippase complex > P4-type ATPase component ALA

Organism: Sorghum bicolor
Source: MapMan bin assignment (PLAZA 5.0)

Genes assigned to this bin (10):
LOC8072933, LOC8073506, LOC8064926, LOC8061991, LOC8083664, LOC8083686, LOC8066577, LOC8058374, LOC8054667, LOC8086477

Identifier: 24.1.2.4.1.1
Parent bin: Solute transport > primary active transport > P-type ATPase superfamily > P4 family > phospholipid flippase complex
